Target: Alg9
Organism: Rattus norvegicus (translated from human by orthology)
Identifier: A0A8I6A0N8

Regulation collected from pathway and interaction resources:
Binding partners, no direction known: Traf2 [HuRI, IntAct; PMID 25416956, 32296183]